Organism: Magnolia biondii
Source: MapMan bin assignment (PLAZA 5.0)

CDP-ethanolamine pathway (6):
MBI16_g18200_MAGBIO, MBI13_g31562_MAGBIO, MBI16_g27904_MAGBIO, MBI12_g36304_MAGBIO, MBI03_g01481_MAGBIO, MBI04_g07642_MAGBIO

Extramitochondrial phosphatidylserine decarboxylation pathway (1):
MBI06_g29671_MAGBIO

Mitochondrial phosphatidylserine decarboxylation pathway (8):
MBI04_g09520_MAGBIO, MBI17_g30524_MAGBIO, MBI16_g31756_MAGBIO, MBI11_g07534_MAGBIO, MBI01_g27622_MAGBIO, MBI13_g20755_MAGBIO, MBI05_g36740_MAGBIO, MBI05_g00773_MAGBIO

Acyltransferase (3):
MBI11_g05096_MAGBIO, MBI16_g24678_MAGBIO, MBI16_g28231_MAGBIO

MapMan bin: Lipid metabolism > glycerolipid biosynthesis > phosphatidylethanolamine
Identifier: 5.2.4
Parent bin: Lipid metabolism > glycerolipid biosynthesis
Child terms with annotated genes: Lipid metabolism > glycerolipid biosynthesis > phosphatidylethanolamine > CDP-ethanolamine pathway (6); Lipid metabolism > glycerolipid biosynthesis > phosphatidylethanolamine > extramitochondrial phosphatidylserine decarboxylation pathway (1); Lipid metabolism > glycerolipid biosynthesis > phosphatidylethanolamine > mitochondrial phosphatidylserine decarboxylation pathway (8); Lipid metabolism > glycerolipid biosynthesis > phosphatidylethanolamine > lyso-phosphatidylethanolamine acyltransferase (LPEAT) (3)
